Organism: Mus musculus (translated from human by orthology)

Regulation collected from pathway and interaction resources:
1. [this gene product] ([this gene product]) activates [this gene product] [NetPath, SIGNOR; PMID 9712898, 37595580]
2. Traf2 (TNF receptor-associated factor 2) activates [this gene product] [HPRD, KEGG, NetPath, SIGNOR, SPIKE, Wang; PMID 9712898, 16713569]
3. Mapk8ip1 (C-Jun-amino-terminal kinase-interacting protein 1) inhibits [this gene product] [SIGNOR; PMID 10702297]
4. Signalling regulators without a cited paper, each activates [this gene product]: Akt1, Cdc42 [Cui2007, Wang]; Casp2, Cradd, Csnk2a1, Rac2, Tank, Tnf, Tnfrsf1a, Tradd [Wang]; Cd40lg, Scyl1 [KEGG]; Mapk14 [PhosphoNetworks, Wang]
5. Foxp3 (Forkhead box protein P3) regulates transcription of [this gene product] [HTRIdb; PMID 20554955]
6. Phosphorylation at Ser170 by [this gene product] [SIGNOR; PMID 37595580]

Target: Map4k2
Identifier: Q61161
Protein name: Mitogen-activated protein kinase kinase kinase kinase 2